DUMP biosynthesis in Komagataeibacter swingsii

Class: Pyrimidine metabolism. Proteins placed by automatic annotation (unreviewed entries).

Sub-pathway: dUMP from dCTP (dUTP route)
Step 1 of 2: dCTP deaminase (EC 3.5.4.13). Genes: dcd (CFR76_08735, A0A2V4SCF7)
  dCTP + H2O + H(+) = dUTP + NH4(+) [RHEA:22680]
Step 2 of 2: dUTP diphosphatase (EC 3.6.1.23). Genes: dut (CFR76_09315, A0A2V4RI22)
  dUTP + H2O = dUMP + diphosphate + H(+) [RHEA:10248]
